One subsystem of EMBL GEMs Thalassospira xiamenensis M 5 DSM 17429, a genome-scale metabolic model of Thalassospira xiamenensis M 5 DSM 17429: 3 reactions and 2 genes.
The model file names no subsystems; reactions are grouped by the subsystem or pathway that their identifiers have in BiGG, VMH, KEGG or MetaCyc, so a group may be only a fragment of its pathway.

1. Cyanate transport via proton symport
   Cyanate [extracellular space] + H+ [extracellular space] => Cyanate [cytosol] + H+ [cytosol]
   Genes: WP_007088665.1

2. 3-hydroxycinnamic acid transport via proton symport, reversible
   3-hydroxycinnamic acid [extracellular space] + H+ [extracellular space] <=> 3-hydroxycinnamic acid [cytosol] + H+ [cytosol]

3. 3-phenylpropionate transport via proton symport, reversible
   H+ [extracellular space] + Phenylpropanoate [extracellular space] <=> H+ [cytosol] + Phenylpropanoate [cytosol]
   Genes: WP_007089927.1

Genes: WP_007088665.1, WP_007089927.1

Subsystem: Putative Transporters